Clusters of the STRING functional association network
Organism: Streptomyces canus
Each line gives the genes, then the name.

KUN57903.1, KUN57904.1, KUN57905.1, KUN57906.1, KUN57959.1 -> Acid phosphatase homologues, and DedA family
KUN62592.1, KUN62593.1, KUN62594.1, KUN62595.1, KUN62596.1, KUN62597.1 -> Mixed, incl. Protein of unknown function DUF488, and Peptidase family M1 domain
KUN59985.1, KUN59986.1, KUN59987.1, KUN59988.1, KUN59989.1, KUN59990.1 -> Mixed, incl. Glycosyl hydrolases family 18, and Transmembrane secretion effector
AQJ46_33495, KUN62223.1, KUN62224.1, hppA, KUN62226.1, KUN62360.1 -> Mixed, incl. MrfA-like Zn-binding domain, and Inorganic diphosphatase activity
KUN70032.1, KUN70033.1, KUN61491.1, KUN59655.1, KUN59670.1, lpqB, KUN59658.1, KUN59659.1, KUN59661.1, KUN59671.1, KUN59662.1, KUN59663.1, KUN59664.1, KUN58259.1, KUN57226.1, KUN57211.1 -> Mostly uncharacterized, incl. ATPase, AAA-3, and Domain of unknown function DUF58
KUN70032.1, KUN70033.1, KUN59655.1, lpqB, KUN59658.1, KUN59659.1, KUN59661.1, KUN59671.1, KUN59662.1, KUN59663.1, KUN59664.1 -> Mostly uncharacterized, incl. ATPase, AAA-3, and Domain of unknown function DUF58
KUN59661.1, KUN59671.1, KUN59662.1, KUN59663.1, KUN59664.1 -> Mixed, incl. ATPase, AAA-3, and Domain of unknown function DUF58
KUN61491.1, KUN59670.1, KUN58259.1, KUN57226.1, KUN57211.1 -> Mixed, incl. protein-DNA covalent cross-linking, and Phosphoribosyltransferase-like
KUN72854.1, KUN72855.1, KUN72856.1, KUN72857.1, KUN72858.1 -> Mixed, incl. Extracellular vesicle, and Guanosine tetraphosphate metabolic process
KUN74518.1, KUN74519.1, kdpC, kdpB, kdpA, KUN74522.1, KUN74523.1, KUN74524.1, KUN74525.1, KUN69185.1, KUN69186.1, KUN69187.1, KUN69188.1, AQJ46_21920, KUN69192.1, KUN69193.1 -> Mixed, incl. P-type ion transporter activity, and Domain of unknown function (DUF4118)
KUN74518.1, KUN74519.1, kdpC, kdpB, kdpA, KUN74522.1, KUN74523.1, KUN74524.1, KUN74525.1, KUN69187.1, KUN69188.1 -> Mixed, incl. P-type ion transporter activity, and Domain of unknown function (DUF4118)
KUN74518.1, KUN74519.1, kdpC, kdpB, kdpA, KUN74525.1 -> P-type ion transporter activity, and Domain of unknown function (DUF4118)
KUN69753.1, KUN61395.1, KUN59059.1, KUN58083.1, AQJ46_49055, KUN54907.1 -> Mixed, incl. Superoxide dismutase activity, and Capsule organization
KUN69185.1, KUN69186.1, AQJ46_21920, KUN69192.1, KUN69193.1 -> Mixed, incl. Thioesterase domain, and DNA helicase activity
KUN62605.1, KUN62606.1, KUN62607.1, KUN62622.1, KUN62608.1, KUN60451.1 -> Mixed, incl. Protein of unknown function DUF5133, and RNA polymerase sigma-B/F/G type
KUN69221.1, KUN69222.1, KUN69223.1, KUN67236.1, KUN57725.1, AQJ46_46105 -> Activator, and Sodium:dicarboxylate symporter
KUN70026.1, KUN69953.1, KUN69954.1, KUN69956.1, KUN69959.1, KUN69961.1 -> Mixed, incl. Transcription cis-regulatory region binding, and Alpha/beta hydrolase fold
KUN70808.1, KUN70809.1, KUN65727.1, KUN65738.1, KUN65728.1, KUN65729.1, KUN65730.1, KUN65731.1, KUN65732.1, KUN65733.1, KUN64822.1, KUN64823.1, KUN60366.1, KUN59235.1 -> Mostly uncharacterized, incl. MarR family, and GtrA-like protein
KUN65727.1, KUN65738.1, KUN65728.1, KUN65729.1, KUN65730.1, KUN65731.1 -> Mixed, incl. GtrA-like protein, and Glycosyltransferase family 87
KUN74611.1, KUN74612.1, KUN74613.1, KUN74614.1, KUN74615.1 -> Mixed, incl. Protein of unknown function DUF5133, and Sigma factor antagonist activity
KUN74117.1, KUN74376.1, KUN74881.1, KUN73626.1, KUN73627.1, KUN73561.1, KUN73562.1, KUN73123.1, KUN73252.1, KUN73253.1, KUN73254.1, KUN72619.1, KUN72620.1, KUN70803.1, KUN70804.1, KUN70850.1, KUN70851.1, KUN71083.1, KUN70169.1, KUN70177.1, KUN69097.1, KUN65141.1, KUN64976.1, KUN65086.1, KUN65087.1, KUN65097.1, KUN62350.1, KUN62130.1, KUN62131.1, KUN62132.1, KUN62290.1, KUN62291.1, KUN61704.1, KUN61706.1, KUN61434.1, KUN61320.1, KUN61444.1, KUN61412.1, KUN60804.1, KUN60392.1, KUN59402.1, KUN59403.1, KUN59197.1, AQJ46_41575, KUN58635.1, KUN58636.1, AQJ46_43505, KUN58270.1, KUN58166.1, KUN58176.1, KUN57474.1, KUN57475.1, KUN57448.1, KUN54002.1, KUN53266.1, KUN53267.1 -> Signal transduction histidine kinase, subgroup 3, dimerisation and phosphoacceptor domain, and Transcription regulator LuxR, C-terminal
KUN74376.1, KUN74881.1, KUN73626.1, KUN73627.1, KUN73561.1, KUN73562.1, KUN73252.1, KUN73253.1, KUN73254.1, KUN72619.1, KUN72620.1, KUN70850.1, KUN70851.1, KUN71083.1, KUN70169.1, KUN69097.1, KUN65141.1, KUN64976.1, KUN65086.1, KUN65087.1, KUN65097.1, KUN62350.1, KUN62130.1, KUN62131.1, KUN62132.1, KUN62290.1, KUN62291.1, KUN61704.1, KUN61706.1, KUN61434.1, KUN61320.1, KUN61444.1, KUN61412.1, KUN60804.1, KUN59402.1, KUN59403.1, KUN59197.1, AQJ46_41575, KUN58635.1, KUN58636.1, AQJ46_43505, KUN58270.1, KUN58166.1, KUN58176.1, KUN57474.1, KUN57475.1, KUN57448.1, KUN54002.1, KUN53266.1, KUN53267.1 -> Signal transduction histidine kinase, subgroup 3, dimerisation and phosphoacceptor domain, and Helix_turn_helix, Lux Regulon
KUN73561.1, KUN73562.1, KUN73252.1, KUN73253.1, KUN73254.1, KUN72619.1, KUN72620.1, KUN71083.1, KUN70169.1, KUN69097.1, KUN65141.1, KUN64976.1, KUN65086.1, KUN65087.1, KUN65097.1, KUN62350.1, KUN62130.1, KUN62131.1, KUN62132.1, KUN61704.1, KUN61706.1, KUN61434.1, KUN61320.1, KUN61444.1, KUN61412.1, KUN60804.1, KUN59402.1, KUN59403.1, KUN59197.1, AQJ46_41575, KUN58635.1, KUN58636.1, AQJ46_43505, KUN58270.1, KUN57474.1, KUN57475.1, KUN57448.1, KUN54002.1, KUN53266.1, KUN53267.1 -> Histidine kinase, and Helix_turn_helix, Lux Regulon
KUN73252.1, KUN73253.1, KUN73254.1, KUN71083.1, KUN70169.1, KUN69097.1, KUN65141.1, KUN64976.1, KUN65097.1, KUN61704.1, KUN61706.1, KUN61434.1, KUN61320.1, KUN61444.1, KUN61412.1, KUN60804.1, KUN59402.1, KUN59403.1, KUN59197.1, KUN58635.1, KUN58636.1, KUN57448.1, KUN53266.1, KUN53267.1 -> Histidine kinase, and Helix_turn_helix, Lux Regulon
KUN70169.1, KUN69097.1, KUN61704.1, KUN61706.1, KUN61444.1, KUN61412.1, KUN59402.1, KUN59403.1, KUN59197.1, KUN57448.1, KUN53266.1, KUN53267.1 -> Signal transduction histidine kinase, ChrS, and Helix_turn_helix, Lux Regulon
KUN70169.1, KUN69097.1, KUN61704.1, KUN61706.1, KUN61444.1, KUN61412.1 -> Helix_turn_helix, Lux Regulon, and Histidine kinase
KUN73252.1, KUN73253.1, KUN73254.1, KUN71083.1, KUN61434.1, KUN61320.1, KUN58635.1, KUN58636.1 -> Mixed, incl. Putative sensor, and Signal transduction histidine kinase, ChrS
KUN73561.1, KUN73562.1, KUN65086.1, KUN65087.1, KUN62350.1, KUN62130.1, KUN62131.1, KUN62132.1, AQJ46_41575, AQJ46_43505, KUN58270.1, KUN54002.1 -> Mixed, incl. Putative sensor, and Histidine kinase
KUN73561.1, KUN73562.1, KUN62350.1, KUN62130.1, KUN62131.1, KUN62132.1 -> Mixed, incl. Putative sensor, and Histidine kinase
KUN65086.1, KUN65087.1, AQJ46_41575, AQJ46_43505, KUN58270.1, KUN54002.1 -> Mixed, incl. Putative sensor, and Histidine kinase
KUN74376.1, KUN74881.1, KUN70850.1, KUN70851.1, KUN62290.1, KUN62291.1 -> Histidine kinase, and Helix_turn_helix, Lux Regulon
KUN72613.1, KUN72614.1, KUN72615.1, KUN72616.1, KUN72617.1 -> Mixed, incl. Triglyceride lipase activity, and Phospholipid binding
KUN74355.1, KUN74684.1, KUN74766.1, KUN74019.1, KUN73700.1, KUN73701.1, KUN72695.1, KUN72726.1, KUN72545.1, KUN72546.1, KUN72072.1, KUN70278.1, KUN67502.1, KUN65066.1, KUN65074.1, KUN63278.1, KUN61205.1, KUN61438.1, KUN60812.1, KUN60881.1, KUN57989.1, KUN58040.1, KUN57413.1 -> KR domain
KUN73807.1, KUN73808.1, KUN73809.1, KUN73810.1, KUN72446.1, KUN72447.1, KUN72448.1, KUN72449.1 -> Mixed, incl. ABC-2 transporter, and Histidine kinase
KUN74355.1, KUN74684.1, KUN74766.1, KUN74019.1, KUN72695.1, KUN72726.1, KUN72545.1, KUN72546.1, KUN70278.1, KUN67502.1, KUN65074.1, KUN63278.1, KUN61205.1, KUN61438.1, KUN60812.1, KUN57989.1, KUN58040.1, KUN57413.1 -> KR domain
KUN67526.1, KUN67450.1, KUN67451.1, KUN67452.1, KUN67453.1 -> Mixed, incl. Histidine kinase, and Helix_turn_helix, Lux Regulon
KUN69273.1, KUN69274.1, KUN69275.1, KUN69276.1, KUN69277.1 -> Mixed, incl. TRAP transporter solute receptor, TAXI family, and TrkA-C domain
KUN74355.1, KUN74684.1, KUN74766.1, KUN72695.1, KUN72726.1, KUN70278.1, KUN67502.1, KUN65074.1, KUN63278.1, KUN61438.1, KUN60812.1, KUN58040.1, KUN57413.1 -> Mixed, incl. Biotin metabolism, and Short chain dehydrogenase
KUN66534.1, KUN66535.1, KUN66536.1, KUN66576.1, KUN66537.1, KUN66577.1 -> Mixed, incl. VKOR domain superfamily, and DNA polymerase III, clamp loader complex, gamma/delta/delta subunit, C-terminal
AQJ46_01965, KUN74349.1, KUN74879.1, KUN74350.1, KUN74351.1 -> Mixed, incl. DNA-binding HTH domain, TetR-type, conserved site, and Histidine kinase
